Protoheme biosynthesis in Adhaeribacter radiodurans

Class: Porphyrin-containing compound metabolism. Proteins placed by automatic annotation (unreviewed entries).

Sub-pathway: protoheme from protoporphyrin-IX
Step 1 of 1: protoporphyrin ferrochelatase (EC 4.98.1.1); coproporphyrin ferrochelatase (EC 4.99.1.9). Genes: hemH (HUW48_02725, A0A7L7L2I7)
  heme b + 2 H(+) = protoporphyrin IX + Fe(2+) [RHEA:22584]
  Fe-coproporphyrin III + 2 H(+) = coproporphyrin III + Fe(2+) [RHEA:49572]
